Organism: Erigeron canadensis
Source: MapMan bin assignment (PLAZA 5.0)

Genes assigned to this bin (1):
- ECA233G1992

MapMan bin: Photosynthesis > photophosphorylation > chlororespiration > NADH dehydrogenase-like (NDH) complex > subcomplex B > component PnsB2/NDF2
Identifier: 1.1.8.1.3.2
Parent bin: Photosynthesis > photophosphorylation > chlororespiration > NADH dehydrogenase-like (NDH) complex > subcomplex B
